A KEGG organism pathway
Organism: Hymenobacter tibetensis (Prokaryotes > Bacteria > Bacteroidota > Hymenobacter)
Genes are placed on KEGG's reference pathway by orthology. The organism may not use every step.

## Reaction sequence 1 (genes listed for only part of it)
1) GTP => Formamidopyrimidine nucleoside triphosphate. GTP + H2O <=> Formamidopyrimidine nucleoside triphosphate (R00428, EC 3.5.4.16). Catalysed by GTP cyclohydrolase IA: folE (MTX78_17900).
2) Formamidopyrimidine nucleoside triphosphate => 2,5-Diaminopyrimidine nucleoside triphosphate. Formamidopyrimidine nucleoside triphosphate + H2O <=> 2,5-Diaminopyrimidine nucleoside triphosphate + Formate (R05046, EC 3.5.4.16). Catalysed by GTP cyclohydrolase IA: folE.
3) 2,5-Diaminopyrimidine nucleoside triphosphate <=> 2,5-Diamino-6-(5'-triphosphoryl-3',4'-trihydroxy-2'-oxopentyl)-amino-4-oxopyrimidine (R05048, EC 3.5.4.16). Catalysed by GTP cyclohydrolase IA: folE.
4) 2,5-Diamino-6-(5'-triphosphoryl-3',4'-trihydroxy-2'-oxopentyl)-amino-4-oxopyrimidine => 7,8-Dihydroneopterin 3'-triphosphate. 7,8-Dihydroneopterin 3'-triphosphate + H2O <=> 2,5-Diamino-6-(5'-triphosphoryl-3',4'-trihydroxy-2'-oxopentyl)-amino-4-oxopyrimidine (R04639, EC 3.5.4.16). Catalysed by GTP cyclohydrolase IA: folE.
5) 7,8-Dihydroneopterin 3'-triphosphate => Dihydroneopterin phosphate. Reaction R04638. No gene is listed for this step.
6) Dihydroneopterin phosphate => 7,8-Dihydroneopterin. Reaction R04621. No gene is listed for this step.
* Alternative to steps 5-6: 7,8-Dihydroneopterin 3'-triphosphate => 7,8-Dihydroneopterin. 7,8-Dihydroneopterin 3'-triphosphate + 3 H2O <=> 7,8-Dihydroneopterin + 3 Orthophosphate (R04620, EC 3.1.3.1). Catalysed by alkaline phosphatase D: MTX78_14005, MTX78_16545.
7) 7,8-Dihydroneopterin => 6-(Hydroxymethyl)-7,8-dihydropterin. 7,8-Dihydroneopterin <=> Glycolaldehyde + 6-(Hydroxymethyl)-7,8-dihydropterin (R03504, EC 4.1.2.25). Catalysed by 7,8-dihydroneopterin aldolase/epimerase/oxygenase: folB (MTX78_17775).
8) 6-(Hydroxymethyl)-7,8-dihydropterin => 6-Hydroxymethyl-7,8-dihydropterin diphosphate. ATP + 6-(Hydroxymethyl)-7,8-dihydropterin <=> AMP + 6-Hydroxymethyl-7,8-dihydropterin diphosphate (R03503, EC 2.7.6.3). Catalysed by 2-amino-4-hydroxy-6-hydroxymethyldihydropteridine diphosphokinase: folK (MTX78_06990).
9) From the product of step 7: 6-(Hydroxymethyl)-7,8-dihydropterin => Dihydropteroate. 6-(Hydroxymethyl)-7,8-dihydropterin + 4-Aminobenzoate <=> Dihydropteroate + H2O (R03066, EC 2.5.1.15). Catalysed by dihydropteroate synthase: folP (MTX78_00935).
10) From the product of step 8: 6-Hydroxymethyl-7,8-dihydropterin diphosphate => Dihydropteroate. 6-Hydroxymethyl-7,8-dihydropterin diphosphate + 4-Aminobenzoate <=> Diphosphate + Dihydropteroate (R03067, EC 2.5.1.15). Catalysed by dihydropteroate synthase: folP.
11) Dihydropteroate => Dihydrofolate. ATP + Dihydropteroate + L-Glutamate <=> ADP + Orthophosphate + Dihydrofolate (R02237, EC 6.3.2.12, 6.3.2.17). Catalysed by dihydrofolate synthase / folylpolyglutamate synthase: MTX78_11250.
12) Dihydrofolate <=> Tetrahydrofolate. Tetrahydrofolate + NAD+ <=> Dihydrofolate + NADH + H+ (R00936, EC 1.5.1.3). Catalysed by dihydrofolate reductase: MTX78_15335. Alternatively: Tetrahydrofolate + NADP+ <=> Dihydrofolate + NADPH + H+ (R00939, EC 1.5.1.3). Catalysed by dihydrofolate reductase: MTX78_15335.

## Reaction sequence 2 (genes listed for only part of it)
1) GTP => Formamidopyrimidine nucleoside triphosphate. Reaction R00428 (folE), as in step 1 of reaction sequence 1.
2) Formamidopyrimidine nucleoside triphosphate => 2,5-Diaminopyrimidine nucleoside triphosphate. Reaction R05046 (folE), as in step 2 of reaction sequence 1.
3) 2,5-Diaminopyrimidine nucleoside triphosphate => 2,5-Diamino-6-(5'-triphosphoryl-3',4'-trihydroxy-2'-oxopentyl)-amino-4-oxopyrimidine. Reaction R05048 (folE), as in step 3 of reaction sequence 1.
4) 2,5-Diamino-6-(5'-triphosphoryl-3',4'-trihydroxy-2'-oxopentyl)-amino-4-oxopyrimidine => 7,8-Dihydroneopterin 3'-triphosphate. Reaction R04639 (folE), as in step 4 of reaction sequence 1.
5) 7,8-Dihydroneopterin 3'-triphosphate => 6-Carboxy-5,6,7,8-tetrahydropterin. 7,8-Dihydroneopterin 3'-triphosphate + H2O <=> 6-Carboxy-5,6,7,8-tetrahydropterin + Acetaldehyde + Triphosphate (R09959, EC 4.1.2.50). Catalysed by 6-pyruvoyltetrahydropterin/6-carboxytetrahydropterin synthase: MTX78_16410, MTX78_17895.
6) 6-Carboxy-5,6,7,8-tetrahydropterin => 7-Carboxy-7-carbaguanine. 6-Carboxy-5,6,7,8-tetrahydropterin <=> 7-Carboxy-7-carbaguanine + Ammonia (R10002, EC 4.3.99.3). Catalysed by 7-carboxy-7-deazaguanine synthase: MTX78_10660.
7) 7-Carboxy-7-carbaguanine => 7-Cyano-7-carbaguanine. Reaction R09978. No gene is listed for this step.
8) 7-Cyano-7-carbaguanine => 7-Aminomethyl-7-carbaguanine. Reaction R07605. No gene is listed for this step.

## Reaction sequence 3 (genes listed for only part of it)
1) GTP => (8S)-3',8-Cyclo-7,8-dihydroguanosine 5'-triphosphate. GTP + S-Adenosyl-L-methionine + Reduced acceptor <=> (8S)-3',8-Cyclo-7,8-dihydroguanosine 5'-triphosphate + 5'-Deoxyadenosine + L-Methionine + Acceptor (R09394, EC 4.1.99.22). Catalysed by GTP 3',8-cyclase: moaA (MTX78_00290).
2) (8S)-3',8-Cyclo-7,8-dihydroguanosine 5'-triphosphate => Precursor Z. (8S)-3',8-Cyclo-7,8-dihydroguanosine 5'-triphosphate + H2O <=> Precursor Z + Diphosphate (R11372, EC 4.6.1.17). Catalysed by cyclic pyranopterin monophosphate synthase: moaC (MTX78_00270), MTX78_00275.
3) Precursor Z => Molybdopterin. Precursor Z + 2 Thiocarboxy-[sulfur-carrier protein] <=> Molybdopterin + 2 Sulfur-carrier protein (R09395, EC 2.8.1.12). Catalysed by molybdopterin synthase catalytic subunit: MTX78_00280.
4) Molybdopterin => Adenylated molybdopterin. Reaction R09726. No gene is listed for this step.
5) Adenylated molybdopterin => Molybdoenzyme molybdenum cofactor. Adenylated molybdopterin + Molybdate <=> Molybdoenzyme molybdenum cofactor + AMP + H2O (R09735, EC 2.10.1.1). Catalysed by molybdopterin molybdotransferase: MTX78_00265.

## Further reactions
* GTP => 2,5-Diamino-6-(5-phospho-D-ribosylamino)pyrimidin-4(3H)-one. GTP + 4 H2O <=> Formate + 2,5-Diamino-6-(5-phospho-D-ribosylamino)pyrimidin-4(3H)-one + 2 Orthophosphate (R00425, EC 3.5.4.25). Catalysed by 3,4-dihydroxy 2-butanone 4-phosphate synthase / GTP cyclohydrolase II: MTX78_10280.
* 7,8-Dihydroneopterin 3'-triphosphate => 6-Pyruvoyltetrahydropterin. 7,8-Dihydroneopterin 3'-triphosphate <=> 6-Pyruvoyltetrahydropterin + Triphosphate (R04286, EC 4.2.3.12). Catalysed by 6-pyruvoyltetrahydropterin/6-carboxytetrahydropterin synthase: MTX78_16410, MTX78_17895.
* 7,8-Dihydroneopterin => 7,8-Dihydroxanthopterin. 7,8-Dihydroneopterin + Oxygen <=> 7,8-Dihydroxanthopterin + Formate + Glycolaldehyde (R11037, EC 1.13.11.81). Catalysed by 7,8-dihydroneopterin aldolase/epimerase/oxygenase: folB.
* 7,8-Dihydroneopterin <=> 7,8-Dihydromonapterin (R11073, EC 5.1.99.8). Catalysed by 7,8-dihydroneopterin aldolase/epimerase/oxygenase: folB.
* Dihydrofolate <=> Folate. Dihydrofolate + NAD+ <=> Folate + NADH + H+ (R02235, EC 1.5.1.3). Catalysed by dihydrofolate reductase: MTX78_15335.
* Folate => Tetrahydrofolate. Tetrahydrofolate + 2 NAD+ <=> Folate + 2 NADH + 2 H+ (R00937, EC 1.5.1.3). Catalysed by dihydrofolate reductase: MTX78_15335.
* Tetrahydrofolate <=> THF-L-glutamate. ATP + Tetrahydrofolate + L-Glutamate <=> ADP + Orthophosphate + THF-L-glutamate (R00942, EC 6.3.2.17). Catalysed by dihydrofolate synthase / folylpolyglutamate synthase: MTX78_11250.
* Folate => Tetrahydrofolate. Tetrahydrofolate + 2 NADP+ <=> Folate + 2 NADPH + 2 H+ (R00940, EC 1.5.1.3). Catalysed by dihydrofolate reductase: MTX78_15335.
* Dihydrofolate <=> Folate. Dihydrofolate + NADP+ <=> Folate + NADPH + H+ (R02236, EC 1.5.1.3). Catalysed by dihydrofolate reductase: MTX78_15335.
* Tetrahydrobiopterin => 4a-Hydroxytetrahydrobiopterin. L-Phenylalanine + Tetrahydrobiopterin + Oxygen <=> L-Tyrosine + 4a-Hydroxytetrahydrobiopterin (R07211, EC 1.14.16.1). Catalysed by phenylalanine-4-hydroxylase: MTX78_08735.
* 4a-Hydroxytetrahydrobiopterin => Dihydrobiopterin. 4a-Hydroxytetrahydrobiopterin <=> Dihydrobiopterin + H2O (R04734, EC 4.2.1.96). Catalysed by 4a-hydroxytetrahydrobiopterin dehydratase: MTX78_22335.
* 7,8-Dihydrobiopterin => Tetrahydrobiopterin. Tetrahydrobiopterin + NADP+ <=> 7,8-Dihydrobiopterin + NADPH + H+ (R11765, EC 1.5.1.3). Catalysed by dihydrofolate reductase: MTX78_15335.
* Molybdoenzyme molybdenum cofactor => Cytidylyl molybdenum cofactor. Molybdoenzyme molybdenum cofactor + CTP <=> Cytidylyl molybdenum cofactor + Diphosphate (R11582, EC 2.7.7.76). Catalysed by molybdenum cofactor cytidylyltransferase: MTX78_08315.
* Chorismate => 4-Amino-4-deoxychorismate. Chorismate + L-Glutamine <=> 4-Amino-4-deoxychorismate + L-Glutamate (R01716, EC 2.6.1.85). Catalysed by para-aminobenzoate synthetase component II: MTX78_02325; para-aminobenzoate synthetase component I: pabB (MTX78_12350).
* THF-polyglutamate <=> THF-polyglutamate. ATP + THF-polyglutamate(n) + L-Glutamate <=> ADP + Orthophosphate + THF-polyglutamate(n+1) (R04241, EC 6.3.2.17). Catalysed by dihydrofolate synthase / folylpolyglutamate synthase: MTX78_11250.

Name of this pathway: Folate biosynthesis - Hymenobacter tibetensis
KEGG pathway htb00790
Class: Metabolism > Metabolism of cofactors and vitamins

## Modules complete in this genome
* Tetrahydrofolate biosynthesis, GTP => THF (M00126)
